A KEGG organism pathway
Organism: Streptomyces tsukubensis (Prokaryotes > Bacteria > Actinomycetota > Streptomyces)
Derived from the reference map by orthology, which does not show that the pathway is active here.
Only part of this genome's gene assignments is listed here.

Reactions
2-Fluorobenzoate => 2-Fluorocyclohexadiene-cis,cis-1,2-diol-1-carboxylate. 2-Fluorobenzoate + NADH + H+ + Oxygen <=> 2-Fluorocyclohexadiene-cis,cis-1,2-diol-1-carboxylate + NAD+ (R08100, EC 1.14.12.10). Catalysed by benzoate/toluate 1,2-dioxygenase reductase component: B7R87_02850.
2-Fluorobenzoate => 6-Fluorocyclohexadiene-cis,cis-1,2-diol-1-carboxylate. 2-Fluorobenzoate + NADH + H+ + Oxygen <=> 6-Fluorocyclohexadiene-cis,cis-1,2-diol-1-carboxylate + NAD+ (R08101, EC 1.14.12.10). Catalysed by benzoate/toluate 1,2-dioxygenase reductase component: B7R87_02850.
3-Fluorobenzoate => 3-Fluorocyclohexadiene-cis,cis-1,2-diol-1-carboxylate. 3-Fluorobenzoate + NADH + Oxygen + H+ <=> 3-Fluorocyclohexadiene-cis,cis-1,2-diol-1-carboxylate + NAD+ (R08108, EC 1.14.12.10). Catalysed by benzoate/toluate 1,2-dioxygenase reductase component: B7R87_02850.
3-Fluorocyclohexadiene-cis,cis-1,2-diol-1-carboxylate => 3-Fluorocatechol. 3-Fluorocyclohexadiene-cis,cis-1,2-diol-1-carboxylate + NAD+ <=> 3-Fluorocatechol + NADH + CO2 + H+ (R08111, EC 1.3.1.25). Catalysed by dihydroxycyclohexadiene carboxylate dehydrogenase: benD (B7R87_02845).
3-Fluorobenzoate => 5-Fluorocyclohexadiene-cis,cis-1,2-diol-1-carboxylate. 3-Fluorobenzoate + NADH + H+ + Oxygen <=> 5-Fluorocyclohexadiene-cis,cis-1,2-diol-1-carboxylate + NAD+ (R08109, EC 1.14.12.10). Catalysed by benzoate/toluate 1,2-dioxygenase reductase component: B7R87_02850.
5-Fluorocyclohexadiene-cis,cis-1,2-diol-1-carboxylate => 4-Fluorocatechol. 5-Fluorocyclohexadiene-cis,cis-1,2-diol-1-carboxylate + NAD+ <=> 4-Fluorocatechol + NADH + CO2 + H+ (R08112, EC 1.3.1.25). Catalysed by dihydroxycyclohexadiene carboxylate dehydrogenase: benD.
4-Fluorobenzoate => 4-Fluorocyclohexadiene-cis,cis-1,2-diol-1-carboxylate. 4-Fluorobenzoate + NADH + H+ + Oxygen <=> 4-Fluorocyclohexadiene-cis,cis-1,2-diol-1-carboxylate + NAD+ (R08110, EC 1.14.12.10). Catalysed by benzoate/toluate 1,2-dioxygenase reductase component: B7R87_02850.
4-Fluorocyclohexadiene-cis,cis-1,2-diol-1-carboxylate => 4-Fluorocatechol. 4-Fluorocyclohexadiene-cis,cis-1,2-diol-1-carboxylate + NAD+ <=> 4-Fluorocatechol + NADH + CO2 + H+ (R08113, EC 1.3.1.25). Catalysed by dihydroxycyclohexadiene carboxylate dehydrogenase: benD.

This pathway is Fluorobenzoate degradation - Streptomyces tsukubensis.
KEGG pathway stsu00364
Class: Metabolism > Xenobiotics biodegradation and metabolism
